Organism: Avicennia marina
Source: MapMan bin assignment (PLAZA 5.0)

Genes assigned to this bin (1):
- MSTRG.5428

MapMan bin: Photosynthesis > calvin cycle > triosephosphate isomerase
Identifier: 1.2.4
Parent bin: Photosynthesis > calvin cycle
